Polycyclic aromatic hydrocarbon degradation in Nocardia aobensis NBRC 100429
Subsystem of 1206720.4 (emmamglass/ProbioticsAndWomensHealth), a genome-scale metabolic model of Nocardia aobensis NBRC 100429. It holds 7 reactions and 9 genes.
The model file names no subsystems; reactions are grouped by the subsystem or pathway that their identifiers have in BiGG, VMH, KEGG or MetaCyc, so a group may be only a fragment of its pathway.
Identifiers like mye:AB431_15655 are KEGG genes, often of other species, which seem to stand in for this genome's matching genes.

- Phenanthrene-3,4-diol + O2 → 2-Hydroxy-2H-benzo[h]chromene-2-carboxylate + H+ in the cytosol. rxn03922 (EC 1.13.11.-), encoded by mye:AB431_15655.
- 4-Hydroxyphthalate + H+ → 3-Hydroxybenzoate + CO2 in the cytosol. 4-Hydroxyphthalate carboxy-lyase (EC 4.1.1.55), encoded by srub:C2R22_03385.
- 4,5-Dihydroxyphthalate + H+ → Protocatechuate + CO2 in the cytosol. 4,5-Dihydroxyphthalate Carboxy-Lyase (3,4-Dihydroxybenzoate-Forming) (EC 4.1.1.55), encoded by srub:C2R22_03385.
- Phthalate + NADH + O2 + H+ → Phthalate 3,4-cis-dihydrodiol + NAD in the cytosol. R09227 (EC 1.14.12.-), encoded by msp:Mspyr1_01440.
- 1-Hydroxy-2-naphthaldehyde + H2O + NAD ⇌ NADH + 2 H+ + 1-Hydroxy-2-naphthoate in the cytosol. rxn03921 (EC 1.2.1.-), encoded by mmc:Mmcs_1637.
- 1-Hydroxy-2-naphthoate + NADH + O2 + 2 H+ → 1,2-Naphthalenediol + H2O + NAD + CO2 in the cytosol. 1-Hydroxy-2-Naphthoate,Nadh:Oxygen Oxidoreductase (2-Hydroxylating, Decarboxylating) (EC 1.14.13.1, 1.14.13.135), encoded by pig:EGT29_00785 or aca:ACP_1941 or sci:B446_23775 or nno:NONO_c26380.
- 2,3-Dihydroxy-2'-carboxybiphenyl + O2 → 2-Hydroxy-6-oxo-6-(2-carboxyphenyl)-hexa-2,4-dienoate + H+ in the cytosol. rxn07608 (EC 1.13.-.-), encoded by ag:BAC75997.

Genes: mye:AB431_15655, srub:C2R22_03385, pig:EGT29_00785, aca:ACP_1941, sci:B446_23775, nno:NONO_c26380, msp:Mspyr1_01440, mmc:Mmcs_1637, ag:BAC75997